Phosphatidylethanolamine biosynthesis in Pedobacter frigiditerrae

Class: Phospholipid metabolism. Proteins placed by automatic annotation (unreviewed entries).

Sub-pathway: phosphatidylethanolamine from CDP-diacylglycerol
Step 2 of 2: phosphatidylserine decarboxylase (EC 4.1.1.65). Genes: psd (EZ428_02870, A0A4R0N1P4)
  a 1,2-diacyl-sn-glycero-3-phospho-L-serine + H(+) = a 1,2-diacyl-sn-glycero-3-phosphoethanolamine + CO2 [RHEA:20828]
